Organism: Marchantia polymorpha

Inferred computationally, by protein orthology, from the curated rice pathway; names of forms and residue numbers follow that pathway's proteins.

Steps, following the curated links (steps without a link are placed after those that make their inputs):

1. cystathionine beta-lyase
Reaction: H2O + CYSTA -> L-homocysteine + NH3 + PYR
Takes place in: plastid stroma
Catalyst: Mp1g04580
Where:
  CYSTA = cystathionine
  PYR = pyruvate
Next: step 2, step 3

2. 5-methyltetrahydropteroyltriglutamate--homocysteine S-methyltransferase
Reaction: LHCYS + 5-methyltetrahydropteroyltri-L-glutamate -> L-Met + tetrahydropteroyltri-L-glutamate
Takes place in: cytosol
Catalyst: Mp1g04570, 5-methyltetrahydropteroyltriglutamate-homocysteine S-methyltransferase activity (EC 2.1.1.14)
Where:
  LHCYS = L-homocysteine
  5-methyltetrahydropteroyltri-L-glutamate = 5-methyltetrahydropteroyltri-L-glutamic acid
  L-Met = L-methionine zwitterion
  tetrahydropteroyltri-L-glutamate = tetrahydropteroyltri-L-glutamic acid
Follows, from another pathway: Adenosylhomocysteinase
Leads on, in another pathway, to: Methionine adenosyltransferase

3. S-methyl-L-methionine+L-homocysteine->L-methionine
Reaction: LHCYS + SMM -> L-Met
Takes place in: cytosol
Catalyst: homocysteine S-methyltransferase, S-adenosylmethionine-homocysteine S-methyltransferase activity (EC 2.1.1.10)
Where:
  SMM = S-methyl-L-methionine zwitterion
  homocysteine S-methyltransferase = any of Mp4g24030, Mp7g12930
Follows, from another pathway: Methionine S-methyltransferase
Leads on, in another pathway, to: Methionine S-methyltransferase

4. homoserine kinase
Reaction: homoserine + ATP -> O-phospho-L-homoserine + ADP
Takes place in: plastid stroma
Catalyst: Mp6g06640 [cytosol], homoserine kinase activity (EC 2.7.1.39)
Where:
  homoserine = L-homoserine
Follows, from another pathway: homoserine dehydrogenase
Leads on, in another pathway, to: threonine synthase

5. homocysteine S-methyltransferase
Reaction: LHCYS + AdoMet -> AdoHcy + L-Met
Takes place in: cytosol
Catalyst: homocysteine S-methyltransferase
Where:
  AdoMet = S-adenosyl-L-methionine zwitterion
  AdoHcy = S-adenosyl-L-homocysteine zwitterion

Genes (5): Mp1g04570, Mp1g04580, Mp4g24030, Mp6g06640, Mp7g12930

These steps make up the pathway: Methionine biosynthesis II
Plant Reactome R-MPO-1119400; GO: L-methionine biosynthetic process (GO:0071265)

Parent pathway: Amino acid biosynthesis